Pathway: Nitrogen metabolism - Planococcus kocurii
KEGG pathway pku00910
Organism: Planococcus kocurii (Prokaryotes > Bacteria > Bacilli > Planococcus)
Genes are placed on KEGG's reference pathway by orthology. The organism may not use every step.
Class: Metabolism > Energy metabolism

Reactions:
- Ammonia => L-Glutamine. ATP + L-Glutamate + Ammonia <=> ADP + Orthophosphate + L-Glutamine (R00253, EC 6.3.1.2). Catalysed by glutamine synthetase: AUO94_06480.
- L-Glutamate <=> Ammonia. L-Glutamate + NAD+ + H2O <=> 2-Oxoglutarate + Ammonia + NADH + H+ (R00243, EC 1.4.1.2, 1.4.1.3). Catalysed by glutamate dehydrogenase: AUO94_11260; glutamate dehydrogenase (NAD(P)+): AUO94_15260.
- L-Glutamate <=> Ammonia. L-Glutamate + NADP+ + H2O <=> 2-Oxoglutarate + Ammonia + NADPH + H+ (R00248, EC 1.4.1.13, 1.4.1.3, 1.4.1.4). Catalysed by glutamate dehydrogenase (NAD(P)+): AUO94_15260; glutamate dehydrogenase (NADP+): AUO94_13090; glutamate synthase (NADPH) large chain: AUO94_02130; glutamate synthase (NADPH) small chain: AUO94_02135.
- L-Glutamine => L-Glutamate. 2 L-Glutamate + NADP+ <=> L-Glutamine + 2-Oxoglutarate + NADPH + H+ (R00114, EC 1.4.1.13). Catalysed by glutamate synthase (NADPH) large chain: AUO94_02130; glutamate synthase (NADPH) small chain: AUO94_02135.
- CO2 => HCO3-. HCO3- + H+ <=> CO2 + H2O (R10092, EC 4.2.1.1). Catalysed by carbonic anhydrase: AUO94_12395, AUO94_01615.
- HCO3- + Cyanate => Carbamate. Cyanate + H+ + HCO3- <=> CO2 + Carbamate (R03546, EC 4.2.1.104). Catalysed by cyanate lyase: AUO94_01610.
- 2-Nitropropane => Nitrite. Ethylnitronate + Oxygen + Reduced FMN <=> Acetaldehyde + Nitrite + FMN + H2O (R00025, EC 1.13.12.16). Catalysed by nitronate monooxygenase: AUO94_15015.
- Formamide => Ammonia + Formate. Formamide + H2O <=> Formate + Ammonia (R00524, EC 3.5.1.49). Catalysed by formamidase: AUO94_15405.
- Nitrile => Ammonia. Nitrile + 2 H2O <=> Carboxylate + Ammonia (R00540, EC 3.5.5.1). Catalysed by nitrilase: AUO94_01775.
